One subsystem of AGORA2 Lachnoanaerobaculum orale DSM 24553, a genome-scale metabolic model of Lachnoanaerobaculum orale DSM 24553, version 2.01: 11 reactions and 10 genes.
Reactions are grouped by the subsystem they have in other AGORA2 strains.

reaction | equation | compartment | EC | gene rule | PMID
aspartate kinase, irreversible | L-aspartate + ATP => 4-Phospho-L-aspartate + ADP | cytoplasm | - | Lachnoanaerobaculum_orale_DSM_24553__.RAST.CDS.800 | -
aspartate-semialdehyde dehydrogenase | L-Aspartate 4-semialdehyde + NADP+ + phosphate <=> 4-Phospho-L-aspartate + H+ + NADPH | cytoplasm | 1.2.1.11 | Lachnoanaerobaculum_orale_DSM_24553__.RAST.CDS.1336 | -
Choline sulfate sulfohydrolase | Choline sulfate + H2O => Choline + H+ + sulfate | cytoplasm | 3.1.6.6 | Lachnoanaerobaculum_orale_DSM_24553__.RAST.CDS.1430 | -
Glycine Hydroxymethyltransferase, Reversible | L-serine + 5,6,7,8-Tetrahydrofolate <=> Glycine + H2O + 5,10-Methylenetetrahydrofolate | cytoplasm | 2.1.2.1 | Lachnoanaerobaculum_orale_DSM_24553__.RAST.CDS.556 | -
Threonine Aldolase | L-threonine <=> Acetaldehyde + Glycine | cytoplasm | 4.1.2.5 | Lachnoanaerobaculum_orale_DSM_24553__.RAST.CDS.2110 | -
homoserine dehydrogenase (NADH) | L-homoserine + NAD+ <=> L-Aspartate 4-semialdehyde + H+ + NADH | cytoplasm | 1.1.1.3 | Lachnoanaerobaculum_orale_DSM_24553__.RAST.CDS.1589 | -
homoserine dehydrogenase (NADPH) | L-homoserine + NADP+ <=> L-Aspartate 4-semialdehyde + H+ + NADPH | cytoplasm | 1.1.1.3 | Lachnoanaerobaculum_orale_DSM_24553__.RAST.CDS.1589 | -
3-Phospho-D-glycerateNAD+ 2-oxidoreductase | 3-Phospho-D-glycerate + NAD+ <=> 3-phosphonatooxypyruvate(3-) + H+ + NADH | cytoplasm | 1.1.1.95 | Lachnoanaerobaculum_orale_DSM_24553__.RAST.CDS.2190 | -
Phosphoserine Transaminase | 3-phosphonatooxypyruvate(3-) + L-glutamate => 2-Oxoglutarate + O-Phospho-L-serine | cytoplasm | 2.6.1.52 | Lachnoanaerobaculum_orale_DSM_24553__.RAST.CDS.2191 | -
Threonine Synthase | H2O + O-phosphonato-L-homoserine(2-) => phosphate + L-threonine | cytoplasm | 4.2.3.1 | Lachnoanaerobaculum_orale_DSM_24553__.RAST.CDS.1343 | -
L-Threonine Deaminase | L-threonine => 2-Oxobutanoate + Ammonium | cytoplasm | 4.3.1.19 | Lachnoanaerobaculum_orale_DSM_24553__.RAST.CDS.813 | -

Subsystem: Glycine, serine, alanine, and threonine metabolism